A KEGG organism pathway
Organism: Athene cunicularia (burrowing owl) (Eukaryotes > Animals > Birds > Strigiformes)
The steps and any description are KEGG's general ones. This genome's genes are matched to them by orthology.
Only part of this genome's gene assignments is listed here.

Interactions and regulation (reference wiring, genes placed by orthology)
LPAR1/113487191 [LPAR1] is linked to 1-Acyl-sn-glycerol 3-phosphate (relation type not given).
LPAR1/113487191 [LPAR1] activates GNAI3/GNAI1.
GNAI3/GNAI1 activates HRAS/KRAS/NRAS.
HRAS/KRAS/NRAS activates RAF1.
RAF1 activates MAP2K1/MAP2K2.
MAP2K1/MAP2K2 activates MAPK1.
MAPK1 inhibits GJA1/GJD2 by phosphorylation.
GJA1/GJD2 binds GJA1/GJD2 and TJP1.
GJA1 binds GJA1.
EGF group (EGF, PDGFA, PDGFB, PDGFC, PDGFD) activates EGFR/PDGFRA/PDGFRB.
EGFR/PDGFRA/PDGFRB activates GRB2 and SRC.
GRB2 activates SOS1/SOS2.
SOS1/SOS2 activates HRAS/KRAS/NRAS.
SRC activates MAP3K2.
SRC acts indirectly on GJA1/GJD2.
MAP3K2 activates MAP2K5.
CSNK1D activates GJA1 by phosphorylation.
GJA1 binds TUBA8 group (TUBA8, 113481974 [TUBA], 113481975 [TUBA], 113483531 [TUBA], 113487814 [TUBA], 113487816 [TUBA], 113488980 [TUBA]) and TUBB6 group (TUBB6, TUBB4B, TUBB1, 113476300 [TUBB], 113490939 [TUBB]).
ADRB1 is linked to L-Noradrenaline (relation type not given).
ADRB1 activates GNAS.
GNAS activates ADCY1 group (ADCY1, ADCY2, ADCY3, ADCY5, ADCY7, ADCY8, ADCY9).
ADCY1 group is linked to PRKACB via 3',5'-Cyclic AMP.
PRKACB acts indirectly on GJA1/GJD2.
CDK1 inhibits GJA1/GJD2 by phosphorylation.
DRD1 is linked to Dopamine (relation type not given).
DRD1 activates GNAS.
DRD2 is linked to Dopamine (relation type not given).
DRD2 activates GNAI3/GNAI1.
GNAI3/GNAI1 inhibits ADCY1 group.
HTR2C/HTR2A/HTR2B is linked to Serotonin (relation type not given).
HTR2C/HTR2A/HTR2B activates 113489960 [GNAQ]/113489339 [GNA11].
113489960 [GNAQ]/113489339 [GNA11] activates PLCB1/PLCB4/PLCB2.
PLCB1/PLCB4/PLCB2 is linked to PRKCA/PRKCB via Diacylglycerol.
PLCB1/PLCB4/PLCB2 is linked to ITPR1/ITPR2/ITPR3 via D-myo-Inositol 1,4,5-trisphosphate.
PRKCA/PRKCB acts indirectly on GJA1/GJD2.
ITPR1/ITPR2/ITPR3 is linked to PRKCA/PRKCB via Calcium cation.
GRM5 is linked to L-Glutamate (relation type not given).
GRM5 activates 113489960 [GNAQ]/113489339 [GNA11].
GUCY1A1 group (GUCY1A1, GUCY1A2, GUCY1B1, 113483585 [GUCY1B]) is linked to PRKG1/PRKG2 via 3',5'-Cyclic GMP.
GUCY1A1 group is linked to Nitric oxide (relation type not given).
PRKG1/PRKG2 acts indirectly on GJA1/GJD2.

Genes
CDK1 (113481880): cyclin-dependent kinase 1 [K02087; EC 2.7.11.22, 2.7.11.23]
PRKCA (113486719): protein kinase C alpha type [K02677; EC 2.7.11.13]
HRAS (113481169): GTPase HRas [K02833]
SOS1 (113477828): son of sevenless homolog 1 isoform X1 [K03099]
SOS2 (113480382): son of sevenless homolog 2 [K03099]
ADRB1 (113481792): LOW QUALITY PROTEIN: beta-1 adrenergic receptor [K04141]
DRD1 (113485233): D(1A) dopamine receptor [K04144]
DRD2 (113488555): dopamine receptor D2 [K04145]
HTR2C (113479963): 5-hydroxytryptamine receptor 2C isoform X1 [K04157]
HTR2A (113480096): 5-hydroxytryptamine receptor 2A [K04157]
HTR2B (113483429): 5-hydroxytryptamine receptor 2B [K04157]
113487191: lysophosphatidic acid receptor 1-like [K04289]
LPAR1 (113490290): lysophosphatidic acid receptor 1 [K04289]
PRKACB (113482753): cAMP-dependent protein kinase catalytic subunit beta isoform X1 [K04345; EC 2.7.11.11]
EGF (113479739): pro-epidermal growth factor isoform X1 [K04357]
PDGFA (113485656): LOW QUALITY PROTEIN: platelet-derived growth factor subunit A [K04359]
EGFR (113477535): epidermal growth factor receptor isoform X1 [K04361; EC 2.7.10.1]
PDGFRA (113479434): platelet-derived growth factor receptor alpha isoform X1 [K04363; EC 2.7.10.1]
GRB2 (113486738): growth factor receptor-bound protein 2 [K04364]
RAF1 (113484728): RAF proto-oncogene serine/threonine-protein kinase isoform X1 [K04366; EC 2.7.11.1]
MAP2K1 (113484193): dual specificity mitogen-activated protein kinase kinase 1 [K04368; EC 2.7.12.2]
MAP2K2 (113489457): dual specificity mitogen-activated protein kinase kinase 2 [K04369; EC 2.7.12.2]
MAPK1 (113486052): mitogen-activated protein kinase 1 [K04371; EC 2.7.11.24]
MAP3K2 (113482266): mitogen-activated protein kinase kinase kinase 2 isoform X1 [K04420; EC 2.7.11.25]
MAP2K5 (113483913): dual specificity mitogen-activated protein kinase kinase 5 [K04463; EC 2.7.12.2]
GRM5 (113477161): metabotropic glutamate receptor 5 isoform X1 [K04604]
GNAI3 (113490430): guanine nucleotide-binding protein G(k) subunit alpha [K04630]
GNAI1 (113491350): guanine nucleotide-binding protein G(i) subunit alpha-1 [K04630]
GNAS (113487624): guanine nucleotide-binding protein G(s) subunit alpha [K04632]
113489960: guanine nucleotide-binding protein G(q) subunit alpha-like [K04634]
113489339: guanine nucleotide-binding protein subunit alpha-11 [K04635]
ITPR1 (113484753): inositol 1,4,5-trisphosphate receptor type 1 isoform X1 [K04958]
ITPR2 (113489114): inositol 1,4,5-trisphosphate receptor type 2 [K04959]
ITPR3 (113488982): inositol 1,4,5-trisphosphate receptor type 3 isoform X1 [K04960]
PDGFRB (113485173): platelet-derived growth factor receptor beta [K05089; EC 2.7.10.1]
PDGFC (113479700): platelet-derived growth factor C [K05450]
PDGFD (113484247): platelet-derived growth factor D [K05450]
TJP1 (113483880): tight junction protein 1 [K05701]
SRC (113487500): proto-oncogene tyrosine-protein kinase Src isoform X1 [K05704; EC 2.7.10.2]
PLCB1 (113477996): 1-phosphatidylinositol 4,5-bisphosphate phosphodiesterase beta-1 [K05858; EC 3.1.4.11]
PLCB4 (113478160): 1-phosphatidylinositol 4,5-bisphosphate phosphodiesterase beta-4 isoform X1 [K05858; EC 3.1.4.11]
PLCB2 (113481004): 1-phosphatidylinositol 4,5-bisphosphate phosphodiesterase beta-2 [K05858; EC 3.1.4.11]
GJA1 (113478307): gap junction alpha-1 protein [K07372]
GJD2 (113480884): gap junction delta-2 protein [K07373]
113481974: tubulin alpha-5 chain-like [K07374]
113481975: tubulin alpha-5 chain [K07374]
113483531: tubulin alpha-3 chain [K07374]
113487814: tubulin alpha-3 chain [K07374]
113487816: tubulin alpha-3 chain-like [K07374]
113488980: tubulin alpha-8 chain [K07374]
TUBA8 (113491097): tubulin alpha-8 chain [K07374]
113476300: tubulin beta-2 chain [K07375]
TUBB6 (113477199): tubulin beta-6 chain [K07375]
TUBB4B (113486443): tubulin beta-4B chain [K07375]
TUBB1 (113487546): tubulin beta-1 chain [K07375]
113490939: tubulin beta chain isoform X1 [K07375]
PRKG1 (113481922): cGMP-dependent protein kinase 1 [K07376; EC 2.7.11.12]
KRAS (113491163): GTPase KRas isoform X1 [K07827]
NRAS (113488912): GTPase NRas [K07828]
ADCY1 (113477314): adenylate cyclase type 1 [K08041; EC 4.6.1.1]
ADCY2 (113476067): adenylate cyclase type 2 [K08042; EC 4.6.1.1]
ADCY3 (113478856): adenylate cyclase type 3 [K08043; EC 4.6.1.1]
ADCY5 (113482358): adenylate cyclase 5 [K08045; EC 4.6.1.1]
ADCY7 (113484440): adenylate cyclase type 7 isoform X1 [K08047; EC 4.6.1.1]
ADCY8 (113476386): adenylate cyclase type 8 [K08048; EC 4.6.1.1]
ADCY9 (113485514): adenylate cyclase type 9 isoform X1 [K08049; EC 4.6.1.1]
CSNK1D (113486871): casein kinase I isoform X1 [K08959; EC 2.7.11.1]
GUCY1A1 (113479562): guanylate cyclase soluble subunit alpha [K12318; EC 4.6.1.2]
GUCY1A2 (113484388): guanylate cyclase soluble subunit alpha [K12318; EC 4.6.1.2]
GUCY1B1 (113479595): guanylate cyclase soluble subunit beta [K12319; EC 4.6.1.2]
113483585: guanylate cyclase soluble subunit beta [K12319; EC 4.6.1.2]
PDGFB (113488033): platelet-derived growth factor subunit B [K17386]
PRKG2 (113479638): cGMP-dependent protein kinase 2 isoform X1 [K19477; EC 2.7.11.12]
PRKCB (113485934): protein kinase C beta type [K19662; EC 2.7.11.13]

The pathway described above: Gap junction - Athene cunicularia (burrowing owl)
KEGG pathway acun04540
Class: Cellular Processes > Cellular community - eukaryotes

Gap junctions contain intercellular channels that allow direct communication between the cytosolic compartments of adjacent cells. Each gap junction channel is formed by docking of two 'hemichannels', each containing six connexins, contributed by each neighboring cell. These channels permit the direct transfer of small molecules including ions, amino acids, nucleotides, second messengers and other metabolites between adjacent cells. Gap junctional communication is essential for many physiological events, including embryonic development, electrical coupling, metabolic transport, apoptosis, and tissue homeostasis. Communication through Gap Junction is sensitive to a variety of stimuli, including changes in the level of intracellular Ca2+, pH, transjunctional applied voltage and phosphorylation/dephosphorylation processes. This figure represents the possible activation routes of different protein kinases involved in Cx43 and Cx36 phosphorylation.
